Nucleotide interconversion in Lactobacillus apodemi DSM 16634 JCM 16172
Subsystem of AGORA2 Lactobacillus apodemi DSM 16634 JCM 16172, a genome-scale metabolic model of Lactobacillus apodemi DSM 16634 JCM 16172, version 2.01. It holds 51 reactions and 28 genes.
Reactions are grouped by the subsystem they have in other AGORA2 strains.

1. Adenylate Kinase (ADK1), EC 2.7.4.3
   AMP + ATP ⇌ 2 ADP  (cytoplasm)
   Genes: FC32_RS04290

2. ADPribose Diphosphatase (ADPRDP), EC 3.6.1.13
   ADPribose + H2O → AMP + 2 H+ + alpha-D-Ribose 5-phosphate  (cytoplasm)
   Genes: FC32_RS09415

3. 3, 5-Bisphosphate Nucleotidase (BPNT), EC 3.1.3.7, 3.1.3.97
   H2O + adenosine 3,5-bismonophosphate(4-) → AMP + phosphate  (cytoplasm)

4. ATPcytidine 5-Phosphotransferase (CYTDK1), EC 2.7.1.213, 2.7.1.48
   ATP + Cytidine → ADP + CMP + H+  (cytoplasm)
   Genes: FC32_RS07360

5. cytidine kinase (GTP) (CYTDK2), EC 2.7.1.213, 2.7.1.48
   Cytidine + GTP → CMP + GDP + H+  (cytoplasm)
   Genes: FC32_RS07360

6. Cytidylate Kinase (CMP) (CYTK1), EC 2.7.4.14, 2.7.4.25
   ATP + CMP ⇌ ADP + CDP  (cytoplasm)
   Genes: FC32_RS07620

7. Nucleoside-Diphosphate Kinase (ATP:CDP) (NDPK3), EC 2.7.4.6
   ATP + CDP ⇌ ADP + CTP  (cytoplasm)
   Genes: FC32_RS01715

8. ribonucleoside-triphosphate reductase (CTP) (RNTR3), EC 1.17.4.2
   CTP + Reduced thioredoxin → dCTP + H2O + Oxidized thioredoxin  (cytoplasm)
   Genes: FC32_RS06315

9. Nucleoside-Diphosphate Kinase (ATP:dCDP) (NDPK7), EC 2.7.4.6
   ATP + dCDP ⇌ ADP + dCTP  (cytoplasm)
   Genes: FC32_RS01715

10. Ribonucleoside-Diphosphate Reductase (CDP) (RNDR3), EC 1.17.4.1
   CDP + Reduced thioredoxin → dCDP + H2O + Oxidized thioredoxin  (cytoplasm)
   Genes: FC32_RS03660 and FC32_RS03655 and FC32_RS03650

11. Cytidylate Kinase (dCMP) (CYTK2), EC 2.7.4.13, 2.7.4.14, 2.7.4.25
   ATP + dCMP ⇌ ADP + dCDP  (cytoplasm)
   Genes: FC32_RS07620

12. Deoxyadenosine Deaminase (DADA), EC 3.5.4.4
   2-deoxyadenosine + H2O + H+ → Deoxyinosine + Ammonium  (cytoplasm)
   Genes: FC32_RS01110

13. Deoxyadenosine Kinase (DADNK), EC 2.7.1.145, 2.7.1.74, 2.7.1.76
   ATP + 2-deoxyadenosine → ADP + dAMP(2-) + H+  (cytoplasm)
   Genes: (FC32_RS07985 or FC32_RS00320 or FC32_RS06460) and (FC32_RS07985 or FC32_RS06460 or FC32_RS00320)

14. ATP:AMP Phosphotransferase Ec:2.7.4.11 (r0345)
   ATP + dAMP(2-) ⇌ ADP + dADP  (cytoplasm)
   Genes: FC32_RS04290

15. guanylate kinase (GMPdATP) (GK2), EC 2.7.4.8
   dATP + GMP ⇌ dADP + GDP  (cytoplasm)
   Genes: FC32_RS01305 or FC32_RS07190

16. Nucleoside-Diphosphate Kinase (ATP:dADP) (NDPK8), EC 2.7.4.6
   ATP + dADP ⇌ ADP + dATP  (cytoplasm)
   Genes: FC32_RS01715

17. Deoxyuridine Kinase (ATP:Deoxyuridine) (DURIK1), EC 2.7.1.145, 2.7.1.21
   ATP + Deoxyuridine → ADP + dUMP + H+  (cytoplasm)
   Genes: FC32_RS09800

18. Thymidylate Synthase (TMDS), EC 2.1.1.45
   dUMP + 5,10-Methylenetetrahydrofolate → 7,8-Dihydrofolate + dTMP  (cytoplasm)
   Genes: FC32_RS07875

19. DTMP Kinase (DTMPK), EC 2.7.4.12, 2.7.4.13, 2.7.4.9
   ATP + dTMP → ADP + dTDP  (cytoplasm)
   Genes: FC32_RS06045

20. Nucleoside-Diphosphate Kinase (ATP:dTDP) (NDPK4), EC 2.7.4.6
   ATP + dTDP ⇌ ADP + dTTP  (cytoplasm)
   Genes: FC32_RS01715

21. Deoxyuridine Phosphorylase (DURIPP), EC 2.4.2.1, 2.4.2.2, 2.4.2.3, 2.4.2.4
   Deoxyuridine + phosphate ⇌ 2-Deoxy-D-ribose 1-phosphate + uracil  (cytoplasm)
   Genes: FC32_RS04740 or FC32_RS04735

22. Guanosine ribohydrolase (GNNUC), EC 3.2.2.1
   Guanosine + H2O → Guanine + D-ribose  (cytoplasm)
   Genes: FC32_RS07415 or FC32_RS04140

23. Inosine hydrolase (INSH), EC 3.2.2.8
   H2O + Inosine → Hypoxanthine + D-ribose  (cytoplasm)
   Genes: FC32_RS04140 or FC32_RS07415

24. Nucleoside-Diphosphate Kinase (ATP:GDP) (NDPK1), EC 2.7.4.6
   ATP + GDP ⇌ ADP + GTP  (cytoplasm)
   Genes: FC32_RS01715

25. Nucleoside-Diphosphate Kinase (ATP:UDP) (NDPK2), EC 2.7.4.6
   ATP + UDP ⇌ ADP + UTP  (cytoplasm)
   Genes: FC32_RS01715

26. CTP Synthase (NH3) (CTPS1), EC 6.3.4.2
   ATP + Ammonium + UTP → ADP + CTP + 2 H+ + phosphate  (cytoplasm)
   Genes: FC32_RS05430

27. UTPcytidine 5-phosphotransferase (CYTDK4), EC 2.7.1.48
   Cytidine + UTP → CMP + H+ + UDP  (cytoplasm)
   Genes: FC32_RS07360

28. ribonucleoside-triphosphate reductase (UTP) (RNTR4), EC 1.17.4.2
   Reduced thioredoxin + UTP → dUTP + H2O + Oxidized thioredoxin  (cytoplasm)
   Genes: FC32_RS06315

29. Nucleoside-Diphosphate Kinase (ATP:dUDP) (NDPK6), EC 2.7.4.6
   ATP + dUDP ⇌ ADP + dUTP  (cytoplasm)
   Genes: FC32_RS01715

30. Purine-Nucleoside Phosphorylase (Adenosine) (PUNP1), EC 2.4.2.1
   Adenosine + phosphate ⇌ Adenine + alpha-D-Ribose 1-phosphate  (cytoplasm)
   Genes: FC32_RS04740

31. Purine-Nucleoside Phosphorylase (Xanthosine) (PUNP7), EC 2.4.2.-, 2.4.2.1
   phosphate + xanthosine ⇌ alpha-D-Ribose 1-phosphate + Xanthine  (cytoplasm)
   Genes: FC32_RS04740

32. Ribonucleoside-Diphosphate Reductase (ADP) (RNDR1), EC 1.17.4.1
   ADP + Reduced thioredoxin → dADP + H2O + Oxidized thioredoxin  (cytoplasm)
   Genes: FC32_RS03650 and FC32_RS03660 and FC32_RS03655

33. Ribonucleoside-Diphosphate Reductase (GDP) (RNDR2), EC 1.17.4.1
   GDP + Reduced thioredoxin → dGDP + H2O + Oxidized thioredoxin  (cytoplasm)
   Genes: FC32_RS03660 and FC32_RS03655 and FC32_RS03650

34. Deoxyguanylate Kinase (dGMP:ATP) (DGK1), EC 2.7.4.12, 2.7.4.13, 2.7.4.8
   ATP + dGMP ⇌ ADP + dGDP  (cytoplasm)
   Genes: FC32_RS01305 or FC32_RS07190

35. Nucleoside-Diphosphate Kinase (ATP:dGDP) (NDPK5), EC 2.7.4.6
   ATP + dGDP ⇌ ADP + dGTP  (cytoplasm)
   Genes: FC32_RS01715

36. Nucleoside triphosphate tripolyhydrolase (NTPTP1), EC 3.1.5.1
   dGTP + H2O → Deoxyguanosine + triphosphate(5-)  (cytoplasm)
   Genes: FC32_RS05415

37. ATP:Deoxyguanosine 5-Phosphotransferase (r0456), EC 2.7.1.113
   ATP + Deoxyguanosine → ADP + dGMP + H+  (cytoplasm)
   Genes: (FC32_RS07985 or FC32_RS00320 or FC32_RS06460) and (FC32_RS00320 or FC32_RS06460 or FC32_RS07985)

38. adenylate kinase (Inorganic triphosphate) (ADK2), EC 2.7.4.3
   AMP + triphosphate(5-) ⇌ ADP + Diphosphate  (cytoplasm)
   Genes: FC32_RS04290

39. Ribonucleoside-Diphosphate Reductase (UDP) (RNDR4), EC 1.17.4.1
   Reduced thioredoxin + UDP → dUDP + H2O + Oxidized thioredoxin  (cytoplasm)
   Genes: FC32_RS03650 and FC32_RS03660 and FC32_RS03655

40. ribonucleoside-triphosphate reductase (ATP) (RNTR1), EC 1.17.4.2
   ATP + Reduced thioredoxin → dATP + H2O + Oxidized thioredoxin  (cytoplasm)
   Genes: FC32_RS06315

41. ribonucleoside-triphosphate reductase (GTP) (RNTR2), EC 1.17.4.2
   GTP + Reduced thioredoxin → dGTP + H2O + Oxidized thioredoxin  (cytoplasm)
   Genes: FC32_RS06315

42. Thymidine Kinase (ATP:Thymidine) (TMDK1), EC 2.7.1.145, 2.7.1.21
   ATP + Thymidine → ADP + dTMP + H+  (cytoplasm)
   Genes: FC32_RS09800

43. UMP Kinase (UMPK), EC 2.7.4.14, 2.7.4.22, 2.7.4.4
   ATP + UMP ⇌ ADP + UDP  (cytoplasm)

44. Xanthosine hydrolase (XTSNH), EC 3.2.2.8
   H2O + xanthosine → D-ribose + Xanthine  (cytoplasm)
   Genes: FC32_RS04140 or FC32_RS07415

45. Adenylosuccinate Synthase (ADSS), EC 6.3.4.4
   L-aspartate + GTP + IMP → N6-(1,2-Dicarboxyethyl)-AMP + GDP + 2 H+ + phosphate  (cytoplasm)
   Genes: FC32_RS00415

46. ITPcytidine 5-phosphotransferase (CYTDK3), EC 2.7.4.14
   Cytidine + ITP(3-) → CMP + H+ + IDP(3-)  (cytoplasm)
   Genes: FC32_RS07620

47. Nucleoside-Diphosphate Kinase (ATP:IDP) (NDPK9), EC 2.7.4.6
   ATP + IDP(3-) ⇌ ADP + ITP(3-)  (cytoplasm)
   Genes: FC32_RS01715

48. Guanylate Kinase (GMP:ATP) (GK1), EC 2.7.4.8
   ATP + GMP ⇌ ADP + GDP  (cytoplasm)
   Genes: FC32_RS07190 or FC32_RS01305

49. GMP Reductase (GMPR), EC 1.7.1.7
   GMP + 2 H+ + NADPH → IMP + NADP+ + Ammonium  (cytoplasm)
   Genes: FC32_RS06390

50. IMP Dehydrogenase (IMPD), EC 1.1.1.205
   H2O + IMP + NAD+ → H+ + NADH + Xanthosine 5-phosphate  (cytoplasm)
   Genes: FC32_RS03535

51. GMP Synthase (GMPS2), EC 6.3.5.2
   ATP + L-glutamine + H2O + Xanthosine 5-phosphate → AMP + L-glutamate + GMP + 2 H+ + Diphosphate  (cytoplasm)
   Genes: FC32_RS02300

Genes: FC32_RS04290, FC32_RS09415, FC32_RS00415, FC32_RS05430, FC32_RS07360, FC32_RS07620, FC32_RS01110, FC32_RS07985, FC32_RS00320, FC32_RS06460, FC32_RS01305, FC32_RS07190, FC32_RS06045, FC32_RS09800, FC32_RS04740, FC32_RS04735, FC32_RS06390, FC32_RS02300, FC32_RS07415, FC32_RS04140, FC32_RS03535, FC32_RS01715, FC32_RS05415, FC32_RS03650, FC32_RS03660, FC32_RS03655, FC32_RS06315, FC32_RS07875